One subsystem of EMBL GEMs Xanthomarina gelatinilytica AK20, a genome-scale metabolic model of Xanthomarina gelatinilytica AK20: 3 reactions and 2 genes.
The model file names no subsystems; reactions are grouped by the subsystem or pathway that their identifiers have in BiGG, VMH, KEGG or MetaCyc, so a group may be only a fragment of its pathway.

- Acetate + ATP + Coenzyme A -> Acetyl-CoA + AMP + Diphosphate in the cytosol. Acetyl-CoA synthetase (EC 6.2.1.1), encoded by WP_007650899.1.
- Acetaldehyde + H+ + Nicotinamide adenine dinucleotide - reduced -> Ethanol + Nicotinamide adenine dinucleotide in the cytosol. Alcohol dehydrogenase  reverse rxn  acetaldehyde   ethanol (EC 1.1.1.71), encoded by WP_007649427.1.
- Ethanol + Nicotinamide adenine dinucleotide <-> Acetaldehyde + H+ + Nicotinamide adenine dinucleotide - reduced in the cytosol. Alcohol dehydrogenase (ethanol) (EC 1.1.1.71), encoded by WP_007649427.1.

Genes: WP_007650899.1, WP_007649427.1

Subsystem: Pyruvate metabolism